# Virion - Rotavirus - Apaloderma vittatum (bar-tailed trogon)
KEGG pathway avit03271
Organism: Apaloderma vittatum (bar-tailed trogon) (Eukaryotes > Animals > Birds > other Telluraves)
Derived from the reference map by orthology, which does not show that the pathway is active here.
Only part of this genome's gene assignments is listed here.
Class: Genetic Information Processing > Information processing in viruses

[Genes]
  ITGB1 (104277166): integrin beta-1 [K05719]
  ITGA2 (104279512): integrin alpha-2 [K06481]
